Organism: Rattus norvegicus (translated from human by orthology)
Modification: phosphorylation
Evidence: text mining, prediction, high-throughput screens or automatic expansion of pathway diagrams; not curated as such by hand; the effect may be indirect

Proteins and sites reported downstream:
- [this protein]: Ser27 [Reactome]

Upstream protein: Gnaz
Protein name: Guanine nucleotide-binding protein G(z) subunit alpha